Organism: Achromobacter spanius. Proteins placed by automatic annotation (unreviewed entries).

Sub-pathway: (R)-pantoate from 3-methyl-2-oxobutanoate
Step 2 of 2: 2-dehydropantoate 2-reductase (EC 1.1.1.169). Genes: CLM73_00230 (A0A2S0I0Z7), CLM73_15015 (A0A2S0I8E5)
  (R)-pantoate + NADP(+) = 2-dehydropantoate + NADPH + H(+) [RHEA:16233]

Sub-pathway: beta-alanine from L-aspartate
Step 1 of 1: aspartate 1-decarboxylase (EC 4.1.1.11). Genes: panD (AFM18_07955, A0A0L0RBG6)
  L-aspartate + H(+) = beta-alanine + CO2 [RHEA:19497]

Sub-pathway: (R)-pantothenate from (R)-pantoate and beta-alanine
Step 1 of 1: pantoate--beta-alanine ligase (AMP-forming) (EC 6.3.2.1). Genes: panC (CLM73_02625, A0A2S0I245)
  (R)-pantoate + beta-alanine + ATP = (R)-pantothenate + AMP + diphosphate + H(+) [RHEA:10912]

Pathway: (R)-pantothenate biosynthesis (cofactor biosynthesis) in Achromobacter spanius.
